A KEGG organism pathway
Organism: Apostichopus japonicus (Japanese sea cucumber) (Eukaryotes > Animals > other Deuterostomes > Echinoderms)
Derived from the reference map by orthology, which does not show that the pathway is active here.
Only part of this genome's gene assignments is listed here.

## Reactions
  Succinate + Quinone => Fumarate + Hydroquinone. Quinone + Succinate <=> Hydroquinone + Fumarate (R02164, EC 1.3.5.1). Catalysed by succinate dehydrogenase (ubiquinone) flavoprotein subunit: 139984465; succinate dehydrogenase (ubiquinone) iron-sulfur subunit: 139975509; succinate dehydrogenase (ubiquinone) cytochrome b560 subunit: 139978004; succinate dehydrogenase (ubiquinone) membrane anchor subunit: 139977137.
  Ubiquinone + NADH + H+ => Ubiquinol + NAD+. Ubiquinone + NADH + H+ + 4 H+ <=> Ubiquinol + NAD+ + 4 H+ (R11945, EC 7.1.1.2). Catalysed by NADH-ubiquinone oxidoreductase chain 1: 139965208, 139965209, ND1 (7802878); NADH-ubiquinone oxidoreductase chain 2: ND2 (7802879); NADH-ubiquinone oxidoreductase chain 3: ND3 (7802873); NADH-ubiquinone oxidoreductase chain 4: 139965207, ND4 (7802874); NADH-ubiquinone oxidoreductase chain 4L: ND4L (7802868); NADH-ubiquinone oxidoreductase chain 5: 139965206, ND5 (7802875); NADH-ubiquinone oxidoreductase chain 6: ND6 (7802876); NADH dehydrogenase (ubiquinone) Fe-S protein 1: 139958347; NADH dehydrogenase (ubiquinone) Fe-S protein 2: 139977018; NADH dehydrogenase (ubiquinone) Fe-S protein 3: 139961001; NADH dehydrogenase (ubiquinone) Fe-S protein 7: 139979101; NADH dehydrogenase (ubiquinone) Fe-S protein 8: 139981604; NADH dehydrogenase (ubiquinone) flavoprotein 1: 139984254; NADH dehydrogenase (ubiquinone) flavoprotein 2: 139963957.
  Ubiquinone + Succinate <=> Ubiquinol + Fumarate (R13223, EC 1.3.5.1). Catalysed by succinate dehydrogenase (ubiquinone) flavoprotein subunit: 139984465; succinate dehydrogenase (ubiquinone) iron-sulfur subunit: 139975509.

## Other genes on the map
  139961565: cytochrome b-c1 complex subunit Rieske, mitochondrial-like [K00411; EC 7.1.1.8]
  139965204: ubiquinol-cytochrome c reductase cytochrome b subunit [K00412]
  CYTB (7802877): ubiquinol-cytochrome c reductase cytochrome b subunit [K00412]
  139961240: ubiquinol-cytochrome c reductase cytochrome c1 subunit [K00413]
  139959993: ubiquinol-cytochrome c reductase core subunit 2 [K00415]
  139976275: ubiquinol-cytochrome c reductase subunit 6 [K00416]
  139968757: cytochrome b-c1 complex subunit 7-like [K00417]
  139979905: ubiquinol-cytochrome c reductase subunit 8 [K00418]
  139968620: inorganic pyrophosphatase-like [K01507; EC 3.6.1.1]
  ATP6 (7802871): F-type H+-transporting ATPase subunit a [K02126]
  139965828: F-type H+-transporting ATPase subunit b [K02127]
  139966127: F-type H+-transporting ATPase subunit c [K02128]
  139960718: F-type H+-transporting ATPase subunit f [K02130]
  139977497: F-type H+-transporting ATPase subunit 6 [K02131]
  139978612: F-type H+-transporting ATPase subunit alpha [K02132]
  139959051: ATP synthase subunit beta, mitochondrial-like [K02133; EC 7.1.2.2]
  139976267: F-type H+-transporting ATPase subunit delta [K02134]
  139962162: F-type H+-transporting ATPase subunit gamma [K02136]
  139963130: F-type H+-transporting ATPase subunit O [K02137]
  139960600: F-type H+-transporting ATPase subunit d [K02138]
  139976797: F-type H+-transporting ATPase subunit g [K02140]
  139984259: V-type H+-transporting ATPase subunit H [K02144]
  139976896: V-type proton ATPase catalytic subunit A-like [K02145; EC 7.1.2.2]
  139965268: V-type H+-transporting ATPase subunit d [K02146]
  139967313: V-type proton ATPase subunit B [K02147]
  139983657: V-type H+-transporting ATPase subunit C [K02148]
  139972044: V-type H+-transporting ATPase subunit D [K02149]
  139971111: V-type H+-transporting ATPase subunit E [K02150]
  139966215: V-type H+-transporting ATPase subunit F [K02151]
  139964079: V-type H+-transporting ATPase subunit G [K02152]
  139968059: V-type H+-transporting ATPase subunit e [K02153]
  139963688: V-type proton ATPase 116 kDa subunit a 1-like isoform X1 [K02154]
  139963973: V-type proton ATPase 116 kDa subunit a 1-like [K02154]
  139964200: V-type proton ATPase 116 kDa subunit a 1-like isoform X1 [K02154]
  139966840: V-type proton ATPase 116 kDa subunit a 1-like isoform X1 [K02154]
  139979789: V-type H+-transporting ATPase 16kDa proteolipid subunit [K02155]
  COX1 (7802880): (RefSeq) cytochrome c oxidase subunit I [K02256; EC 7.1.1.9]
  139959782: protoheme IX farnesyltransferase, mitochondrial-like [K02257; EC 2.5.1.141]
  139960035: cytochrome c oxidase assembly protein subunit 11 [K02258]
  139968117: heme A synthase COX15-like isoform X1 [K02259; EC 1.17.99.9]
  COX3 (7802872): cytochrome c oxidase subunit 3 [K02262]
  139961233: cytochrome c oxidase subunit 4 [K02263]
  139978525: cytochrome c oxidase subunit 5a [K02264]
  139974331: cytochrome c oxidase subunit 5b [K02265]
  139981399: cytochrome c oxidase subunit 6a [K02266]
  139959811: cytochrome c oxidase subunit 6b [K02267]
  139973201: cytochrome c oxidase subunit 6c [K02268]
  139956702: V-type H+-transporting ATPase 21kDa proteolipid subunit [K03661]
  139960823: V-type H+-transporting ATPase S1 subunit [K03662]
  139980850: probable NADH dehydrogenase [K03885; EC 1.6.5.9]
  139978753: NADH dehydrogenase (ubiquinone) Fe-S protein 4 [K03937]
  139974371: NADH dehydrogenase (ubiquinone) Fe-S protein 5 [K03938]
  139965722: NADH dehydrogenase (ubiquinone) Fe-S protein 6 [K03939]
  139980123: NADH dehydrogenase (ubiquinone) 1 alpha subcomplex subunit 2 [K03946]
  139960201: NADH dehydrogenase (ubiquinone) 1 alpha subcomplex subunit 3 [K03947]
  139966066: NADH dehydrogenase (ubiquinone) 1 alpha subcomplex subunit 4 [K03948]
  139961250: NADH dehydrogenase (ubiquinone) 1 alpha subcomplex subunit 5 [K03949]
  139959573: NADH dehydrogenase (ubiquinone) 1 alpha subcomplex subunit 6 [K03950]
  139978837: NADH dehydrogenase [ubiquinone] 1 alpha subcomplex subunit 7-like [K03951]
  139966360: NADH dehydrogenase (ubiquinone) 1 alpha subcomplex subunit 8 [K03952]
  139969783: NADH dehydrogenase (ubiquinone) 1 alpha subcomplex subunit 9 [K03953]
  139958963: NADH dehydrogenase (ubiquinone) 1 alpha subcomplex subunit 10 [K03954]
  139960173: NADH dehydrogenase (ubiquinone) 1 alpha/beta subcomplex 1, acyl-carrier protein [K03955]
  139975647: NADH dehydrogenase (ubiquinone) 1 alpha subcomplex subunit 11 [K03956]
  139969322: NADH dehydrogenase (ubiquinone) 1 beta subcomplex subunit 2 [K03958]
  139964515: NADH dehydrogenase (ubiquinone) 1 beta subcomplex subunit 3 [K03959]
  139962594: NADH dehydrogenase (ubiquinone) 1 beta subcomplex subunit 4 [K03960]
  139976042: NADH dehydrogenase (ubiquinone) 1 beta subcomplex subunit 5 [K03961]
  139956514: NADH dehydrogenase (ubiquinone) 1 beta subcomplex subunit 6 [K03962]
  139979558: NADH dehydrogenase (ubiquinone) 1 beta subcomplex subunit 7 [K03963]
  139959329: NADH dehydrogenase (ubiquinone) 1 beta subcomplex subunit 8 [K03964]
  139961947: NADH dehydrogenase (ubiquinone) 1 beta subcomplex subunit 9 [K03965]
  139959598: NADH dehydrogenase (ubiquinone) 1 beta subcomplex subunit 10 [K03966]
  139960966: NADH dehydrogenase (ubiquinone) 1 beta subcomplex subunit 11 [K11351]
  139960840: NADH dehydrogenase (ubiquinone) 1 alpha subcomplex subunit 12 [K11352]
  139978688: NADH dehydrogenase (ubiquinone) 1 alpha subcomplex subunit 13 [K11353]
  139967440: phospholysine phosphohistidine inorganic pyrophosphate phosphatase-like [K11725; EC 3.6.1.1, 3.1.3.-]

This pathway is Oxidative phosphorylation - Apostichopus japonicus (Japanese sea cucumber).
KEGG pathway ajj00190
Class: Metabolism > Energy metabolism

## Modules complete in this genome
  NADH:ubiquinone oxidoreductase, mitochondria (M00142)
  NADH dehydrogenase (ubiquinone) Fe-S protein/flavoprotein complex, mitochondria (M00143)
  Succinate dehydrogenase (ubiquinone) (M00148)
  Cytochrome bc1 complex respiratory unit (M00151)
  V-type ATPase, eukaryotes (M00160)
